One subsystem of Path2Models BMID000000141714, a genome-scale metabolic model of Anoxybacillus flavithermus (strain DSM 21510 / WK1): 1 reaction and 1 gene.
The model assigns no subsystems; reactions are grouped by the KEGG pathway of their KEGG reaction, so a group may be only a fragment of its pathway. Arrows are two-way because the pipeline did not curate directions.

1. ATP:D-glucose 6-phosphotransferase, EC 2.7.1.1, 2.7.1.2
   H(+) + beta-D-glucose 6-phosphate(2-) + ADP <=> ATP + D-glucopyranose  (intracellular)
   Genes: AFLV_RS04870

Subsystem: Butirosin and neomycin biosynthesis